L-lysine biosynthesis via DAP pathway in Desulfocurvibacter africanus subsp. africanus str. Walvis Bay

Class: Amino-acid biosynthesis. Proteins placed by automatic annotation (unreviewed entries).

Sub-pathway: (S)-tetrahydrodipicolinate from L-aspartate
Step 1 of 4: aspartate kinase (EC 2.7.2.4). Genes: Desaf_2719 (F3Z0V6)
  L-aspartate + ATP = 4-phospho-L-aspartate + ADP [RHEA:23776]
Step 2 of 4: aspartate-semialdehyde dehydrogenase (EC 1.2.1.11). Genes: asd (Desaf_0029, F3YV76)
  L-aspartate 4-semialdehyde + phosphate + NADP(+) = 4-phospho-L-aspartate + NADPH + H(+) [RHEA:24284]
Step 3 of 4: 4-hydroxy-tetrahydrodipicolinate synthase (EC 4.3.3.7). Genes: dapA (Desaf_2702, F3Z0T9)
  L-aspartate 4-semialdehyde + pyruvate = (2S,4S)-4-hydroxy-2,3,4,5-tetrahydrodipicolinate + H2O + H(+) [RHEA:34171]
Step 4 of 4: 4-hydroxy-tetrahydrodipicolinate reductase (EC 1.17.1.8). Genes: dapB (Desaf_2906, F3Z1T0), dapB (Desaf_2907, F3Z1T1)
  (S)-2,3,4,5-tetrahydrodipicolinate + NAD(+) + H2O = (2S,4S)-4-hydroxy-2,3,4,5-tetrahydrodipicolinate + NADH + H(+) [RHEA:35323]
  (S)-2,3,4,5-tetrahydrodipicolinate + NADP(+) + H2O = (2S,4S)-4-hydroxy-2,3,4,5-tetrahydrodipicolinate + NADPH + H(+) [RHEA:35331]

Sub-pathway: LL-2,6-diaminopimelate from (S)-tetrahydrodipicolinate (aminotransferase route)
Step 1 of 1: LL-diaminopimelate aminotransferase (EC 2.6.1.83). Genes: Desaf_3033 (F3Z2J9)
  (2S,6S)-2,6-diaminopimelate + 2-oxoglutarate = (S)-2,3,4,5-tetrahydrodipicolinate + L-glutamate + H2O + H(+) [RHEA:23988]

Sub-pathway: DL-2,6-diaminopimelate from LL-2,6-diaminopimelate
Step 1 of 1: diaminopimelate epimerase (EC 5.1.1.7). Genes: dapF (Desaf_1206, F3YYA1)
  (2S,6S)-2,6-diaminopimelate = meso-2,6-diaminopimelate [RHEA:15393]

Sub-pathway: L-lysine from DL-2,6-diaminopimelate
Step 1 of 1: diaminopimelate decarboxylase (EC 4.1.1.20). Genes: lysA (Desaf_3042, F3Z2K8)
  meso-2,6-diaminopimelate + H(+) = L-lysine + CO2 [RHEA:15101]
